Malonyl-CoA biosynthesis in Pseudoduganella ginsengisoli

Class: Lipid metabolism. Proteins placed by automatic annotation (unreviewed entries).

Sub-pathway: malonyl-CoA from acetyl-CoA
Step 1 of 1: biotin carboxylase (EC 6.3.4.14). Genes: accC (GM668_02465, A0A6L6PV13)
  N(6)-biotinyl-L-lysyl-[protein] + hydrogencarbonate + ATP = N(6)-carboxybiotinyl-L-lysyl-[protein] + ADP + phosphate + H(+) [RHEA:13501]
Step 1 of 1: acetyl-CoA carboxytransferase (EC 2.1.3.15). Genes: accD (GM668_12100, A0A6L6Q073), accA (GM668_21215, A0A6L6Q502)
  N(6)-carboxybiotinyl-L-lysyl-[protein] + acetyl-CoA = N(6)-biotinyl-L-lysyl-[protein] + malonyl-CoA [RHEA:54728]
